Glycolate biosynthesis in Allobosea vaviloviae

Class: Organic acid metabolism. Proteins placed by automatic annotation (unreviewed entries).

Sub-pathway: glycolate from 2-phosphoglycolate
Step 1 of 1: phosphoglycolate phosphatase (EC 3.1.3.18). Genes: BHK69_15540 (A0A1D7U2S9)
  2-phosphoglycolate + H2O = glycolate + phosphate [RHEA:14369]
